Glycerol degradation via glycerol kinase pathway in Carex littledalei

Class: Polyol metabolism. Proteins placed by automatic annotation (unreviewed entries).

Sub-pathway: sn-glycerol 3-phosphate from glycerol
Step 1 of 1: glycerol kinase (EC 2.7.1.30). Genes: FCM35_KLT16483 (A0A833VGH0)
  glycerol + ATP = sn-glycerol 3-phosphate + ADP + H(+) [RHEA:21644]
